LPS core biosynthesis in Tenderia electrophaga (SeqCode)

Class: Bacterial outer membrane biogenesis. Proteins placed by automatic annotation (unreviewed entries).

Member: D-glycero-beta-D-manno-heptose 1-phosphate adenylyltransferase (EC 2.7.7.70); D-glycero-beta-D-manno-heptose-7-phosphate kinase (EC 2.7.1.167). Genes: hldE (Tel_02850, A0A0S2TAJ0)
  D-glycero-beta-D-manno-heptose 1-phosphate + ATP + H(+) = ADP-D-glycero-beta-D-manno-heptose + diphosphate [RHEA:27465]
  D-glycero-beta-D-manno-heptose 7-phosphate + ATP = D-glycero-beta-D-manno-heptose 1,7-bisphosphate + ADP + H(+) [RHEA:27473]
Member: lipid IVA 3-deoxy-D-manno-octulosonic acid transferase (EC 2.4.99.12). Genes: Tel_02950 (A0A0S2TAK2)
  lipid IVA (E. coli) + CMP-3-deoxy-beta-D-manno-octulosonate = alpha-Kdo-(2->6)-lipid IVA (E. coli) + CMP + H(+) [RHEA:28066]
Member: 3-deoxy-D-manno-octulosonic acid kinase (EC 2.7.1.166). Genes: kdkA (Tel_02945, A0A0S2TAK4)
  an alpha-Kdo-(2->6)-lipid IVA + ATP = a 4-O-phospho-alpha-Kdo-(2->6)-lipid IVA + ADP + H(+) [RHEA:74271]
